Disease: Orthostatic Intolerance
Species: Mus musculus
Database: Rat Genome Database disease ontology annotations
Description: Symptoms of cerebral hypoperfusion or autonomic overaction which develop while the subject is standing, but are relieved on recumbency. Types of this include NEUROCARDIOGENIC SYNCOPE; POSTURAL ORTHOSTATIC TACHYCARDIA SYNDROME; and neurogenic ORTHOSTATIC HYPOTENSION. (From Noseworthy, JH., Neurological Therapeutics Principles and Practice, 2007, p2575-2576)
Identifier: DOID:9004453
Synonyms: MITRAL VALVE PROLAPSE SYNDROME
Parent terms: is a neurocirculatory asthenia; is a Primary Dysautonomias; is a Neurologic Manifestations
Child terms with annotated genes: Orthostatic Hypotension (11); Vasovagal Syncope (4)
Evidence codes: ISO sequence orthology

Genes annotated directly (1):
- Slc6a2 (solute carrier family 6 (neurotransmitter transporter, noradrenalin), member 2): ISO from OMIM; ISO from CTD PMID:11458707; ISO from ClinVar PMID:25741868

Further genes annotated to more specific terms (14):
Abcb1a Casq2 Col4a1 Cyb561 Dbh Gnas Gnb3 Hspa5 mt-Nd2 Nppb Oprd1 Oprm1 Ryr1 Vcp
